Organism: Gossypium laxum. Proteins placed by automatic annotation (unreviewed entries).

Sub-pathway: L-valine from pyruvate
Step 1 of 4: acetolactate synthase (EC 2.2.1.6). Genes: Golax_021588 (A0A7J9ALI7)
  2 pyruvate + H(+) = (2S)-2-acetolactate + CO2 [RHEA:25249]
Step 2 of 4: ketol-acid reductoisomerase (NADP(+)) (EC 1.1.1.86); ketol-acid reductoisomerase [NAD(P)(+)] (EC 1.1.1.383). Genes: Golax_003931 (A0A7J9AH24), Golax_020679 (A0A7J9AIT8)
  (2R)-2,3-dihydroxy-3-methylbutanoate + NADP(+) = (2S)-2-acetolactate + NADPH + H(+) [RHEA:22068]
  (2R,3R)-2,3-dihydroxy-3-methylpentanoate + NADP(+) = (S)-2-ethyl-2-hydroxy-3-oxobutanoate + NADPH + H(+) [RHEA:13493]

Not placed at a step:
Other members. Genes: Golax_016046 (A0A7J8YVZ3), Golax_009680 (A0A7J8ZEV5)

Pathway: L-valine biosynthesis (amino-acid biosynthesis) in Gossypium laxum.
